Cholinergic synapse - Prionailurus bengalensis (leopard cat)
KEGG pathway pbg04725
Organism: Prionailurus bengalensis (leopard cat) (Eukaryotes > Animals > Mammals > Carnivora)
The steps and any description are KEGG's general ones. This genome's genes are matched to them by orthology.
Class: Organismal Systems > Nervous system

Interactions and regulation (reference wiring, genes placed by orthology)
  Key: -> activation, -| inhibition, => induced expression, =| repressed expression, --- binding, -+- dissociation, ..> indirect effect, -/- lost interaction, ... state change.
  Calcium cation -> PRKCA/PRKCB/PRKCG
  Acetylcholine -> CHRM2; CHRM4; CHRNA7; CHRM1/CHRM3/CHRM5; CHRM5; CHRM3; CHRM1; CHRNA7 group (CHRNA7, CHRNA4, CHRNB2, CHRNA3, CHRNB4, CHRNA6)
  CHRM2 -> GNAI3 group (GNAI3, GNAI2, GNAI1, GNAO1, GNB1, GNB2, GNB3, GNB4, GNB5, GNG2, GNG3, GNG5, GNG7, GNG8, GNG10, GNG11, GNG12, GNG14, GNG13, GNGT1, GNGT2, 122482482 [GNG3])
  GNAI3 group -| CACNA1A/CACNA1B
  CHRM4 -> GNAI3 group
  CHRM1 -> GNA11/122474691 [GNAQ]
  GNA11/122474691 [GNAQ] -> PLCB2 group (PLCB2, PLCB3, PLCB1, PLCB4)
  PLCB2 group -> D-myo-Inositol 1,4,5-trisphosphate; Diacylglycerol
  Diacylglycerol -> PRKCA/PRKCB/PRKCG
  D-myo-Inositol 1,4,5-trisphosphate -> ITPR1/ITPR2/ITPR3
  CHRM3 -> GNA11/122474691 [GNAQ]
  CHRM5 -> GNA11/122474691 [GNAQ]
  GNAI3 group -> KCNJ3/KCNJ6; PIK3CG/PIK3R6/PIK3R5
  GNAI3 group -| ADCY1 group (ADCY1, ADCY2, ADCY3, ADCY4, ADCY5, ADCY6, ADCY7, ADCY8, ADCY9)
  PIK3CG/PIK3R6/PIK3R5 -> HRAS/KRAS/NRAS (indirect effect)
  HRAS/KRAS/NRAS -> MAP2K1 (indirect effect)
  MAP2K1 -> MAPK1/MAPK3 (phosphorylation)
  MAPK1/MAPK3 -> FOS
  ADCY1 group -> 3',5'-Cyclic AMP
  3',5'-Cyclic AMP -> PRKACB/PRKACA
  PRKACB/PRKACA -> Sodium cation/Calcium cation
  PRKACB/PRKACA -> ADCY1 group
  PRKACB/PRKACA -> MAPK1/MAPK3 (indirect effect)
  Sodium cation/Calcium cation -> CAMK2D group (CAMK2D, CAMK2B, CAMK2A, CAMK2G, CAMK4); FYN
  FYN -> PIK3CD group (PIK3CD, PIK3CA, PIK3CB, PIK3R3, PIK3R2, PIK3R1)
  PIK3CD group -> AKT1/AKT3/AKT2 (phosphorylation)
  AKT1/AKT3/AKT2 -> BCL2
  CAMK2D group -> MAPK1/MAPK3 (indirect effect)
  MAPK1/MAPK3 -> CREB1 group (CREB1, ATF4, CREB3, CREB3L4, CREB3L1, CREB3L3, CREB3L2, CREB5) (indirect effect)
  CHRNA7 group -> JAK2
  JAK2 -> PIK3CD group

Genes
  CHAT (122492973): choline O-acetyltransferase [K00623; EC 2.3.1.6]
  PIK3CD (122482064): phosphatidylinositol 4,5-bisphosphate 3-kinase catalytic subunit delta isoform isoform X1 [K00922; EC 2.7.1.153]
  PIK3CA (122491710): phosphatidylinositol 4,5-bisphosphate 3-kinase catalytic subunit alpha isoform [K00922; EC 2.7.1.153]
  PIK3CB (122491934): LOW QUALITY PROTEIN: phosphatidylinositol 4,5-bisphosphate 3-kinase catalytic subunit beta isoform [K00922; EC 2.7.1.153]
  ACHE (122471306): acetylcholinesterase isoform X1 [K01049; EC 3.1.1.7]
  BCL2 (122470833): apoptosis regulator Bcl-2 [K02161]
  PIK3R3 (122480440): phosphatidylinositol 3-kinase regulatory subunit gamma [K02649]
  PIK3R2 (122487093): phosphatidylinositol 3-kinase regulatory subunit beta [K02649]
  PIK3R1 (122489641): phosphatidylinositol 3-kinase regulatory subunit alpha isoform X1 [K02649]
  PRKCA (122485801): protein kinase C alpha type isoform X1 [K02677; EC 2.7.11.13]
  HRAS (122484176): GTPase HRas isoform X1 [K02833]
  CHRM1 (122483918): muscarinic acetylcholine receptor M1 [K04129]
  CHRM2 (122488359): muscarinic acetylcholine receptor M2 [K04130]
  CHRM3 (122492687): muscarinic acetylcholine receptor M3 [K04131]
  CHRM4 (122483754): muscarinic acetylcholine receptor M4 [K04132]
  CHRM5 (122468832): muscarinic acetylcholine receptor M5 [K04133]
  CACNA1A (122486958): voltage-dependent P/Q-type calcium channel subunit alpha-1A isoform X1 [K04344]
  PRKACB (122480698): cAMP-dependent protein kinase catalytic subunit beta isoform X1 [K04345; EC 2.7.11.11]
  PRKACA (122486980): cAMP-dependent protein kinase catalytic subunit alpha isoform X1 [K04345; EC 2.7.11.11]
  GNG12 (122480621): guanine nucleotide-binding protein G(I)/G(S)/G(O) subunit gamma-12 [K04347]
  GNG14 (122486926): putative guanine nucleotide-binding protein G(I)/G(S)/G(O) subunit gamma-14 [K04347]
  MAP2K1 (122468485): dual specificity mitogen-activated protein kinase kinase 1 isoform X1 [K04368; EC 2.7.12.2]
  MAPK1 (122470517): mitogen-activated protein kinase 1 [K04371; EC 2.7.11.24]
  MAPK3 (122471493): mitogen-activated protein kinase 3 isoform X1 [K04371; EC 2.7.11.24]
  ATF4 (122472782): cyclic AMP-dependent transcription factor ATF-4 [K04374]
  FOS (122469346): proto-oncogene c-Fos [K04379]
  JAK2 (122475044): tyrosine-protein kinase JAK2 isoform X1 [K04447; EC 2.7.10.2]
  AKT1 (122469592): RAC-alpha serine/threonine-protein kinase isoform X1 [K04456; EC 2.7.11.1]
  AKT3 (122476061): RAC-gamma serine/threonine-protein kinase isoform X1 [K04456; EC 2.7.11.1]
  AKT2 (122494042): RAC-beta serine/threonine-protein kinase isoform X1 [K04456; EC 2.7.11.1]
  CAMK2D (122476883): calcium/calmodulin-dependent protein kinase type II subunit delta isoform X1 [K04515; EC 2.7.11.17]
  CAMK2B (122487629): calcium/calmodulin-dependent protein kinase type II subunit beta isoform X1 [K04515; EC 2.7.11.17]
  CAMK2A (122493437): calcium/calmodulin-dependent protein kinase type II subunit alpha isoform X1 [K04515; EC 2.7.11.17]
  CAMK2G (122493468): calcium/calmodulin-dependent protein kinase type II subunit gamma isoform X1 [K04515; EC 2.7.11.17]
  GNAO1 (122494226): guanine nucleotide-binding protein G(o) subunit alpha isoform X1 [K04534]
  GNB1 (122479805): guanine nucleotide-binding protein G(I)/G(S)/G(T) subunit beta-1 [K04536]
  GNB2 (122471298): guanine nucleotide-binding protein G(I)/G(S)/G(T) subunit beta-2 isoform X1 [K04537]
  GNB4 (122491707): guanine nucleotide-binding protein subunit beta-4 [K04538]
  GNB5 (122468635): guanine nucleotide-binding protein subunit beta-5 isoform X1 [K04539]
  122482482: guanine nucleotide-binding protein G(I)/G(S)/G(O) subunit gamma-3-like [K04540]
  GNG3 (122483904): guanine nucleotide-binding protein G(I)/G(S)/G(O) subunit gamma-3 [K04540]
  GNG5 (122480706): guanine nucleotide-binding protein G(I)/G(S)/G(O) subunit gamma-5 [K04542]
  GNG7 (122486655): guanine nucleotide-binding protein G(I)/G(S)/G(O) subunit gamma-7 [K04543]
  GNG8 (122494951): guanine nucleotide-binding protein G(I)/G(S)/G(O) subunit gamma-8 [K04544]
  GNG10 (122475050): guanine nucleotide-binding protein G(I)/G(S)/G(O) subunit gamma-10 [K04545]
  GNG11 (122487888): guanine nucleotide-binding protein G(I)/G(S)/G(O) subunit gamma-11 [K04546]
  GNG13 (122471900): guanine nucleotide-binding protein G(I)/G(S)/G(O) subunit gamma-13 [K04547]
  GNGT1 (122487887): guanine nucleotide-binding protein G(T) subunit gamma-T1 [K04548]
  GNGT2 (122485401): guanine nucleotide-binding protein G(I)/G(S)/G(O) subunit gamma-T2 [K04549]
  GNAI3 (122480896): guanine nucleotide-binding protein G(i) subunit alpha-3 [K04630]
  GNAI2 (122487249): guanine nucleotide-binding protein G(i) subunit alpha-2 [K04630]
  GNAI1 (122487816): guanine nucleotide-binding protein G(i) subunit alpha-1 [K04630]
  122474691: guanine nucleotide-binding protein G(q) subunit alpha isoform X1 [K04634]
  GNA11 (122486676): guanine nucleotide-binding protein subunit alpha-11 [K04635]
  CHRNA3 (122468147): nicotinic acetylcholine receptor alpha-3 [K04805]
  CHRNA4 (122467166): nicotinic acetylcholine receptor alpha-4 [K04806]
  CHRNA6 (122472893): nicotinic acetylcholine receptor alpha-6 [K04808]
  CHRNA7 (122468339): nicotinic acetylcholine receptor alpha-7 [K04809]
  CHRNB2 (122476119): nicotinic acetylcholine receptor beta-2 [K04813]
  CHRNB4 (122468146): nicotinic acetylcholine receptor beta-4 [K04815]
  CACNA1B (122475057): voltage-dependent N-type calcium channel subunit alpha-1B isoform X1 [K04849]
  CACNA1C (122473119): voltage-dependent L-type calcium channel subunit alpha-1C isoform X1 [K04850]
  CACNA1D (122487331): voltage-dependent L-type calcium channel subunit alpha-1D isoform X1 [K04851]
  CACNA1F (122477612): voltage-dependent L-type calcium channel subunit alpha-1F isoform X1 [K04853]
  CACNA1S (122476562): voltage-dependent L-type calcium channel subunit alpha-1S isoform X1 [K04857]
  KCNQ1 (122484118): potassium voltage-gated channel KQT-like subfamily member 1 [K04926]
  KCNQ2 (122467164): potassium voltage-gated channel KQT-like subfamily member 2 [K04927]
  KCNQ3 (122495825): potassium voltage-gated channel KQT-like subfamily member 3 [K04928]
  KCNQ4 (122480334): potassium voltage-gated channel KQT-like subfamily member 4 [K04929]
  KCNQ5 (122489688): potassium voltage-gated channel KQT-like subfamily member 5 [K04930]
  ITPR1 (122487457): inositol 1,4,5-trisphosphate receptor type 1 isoform X1 [K04958]
  ITPR2 (122472170): inositol 1,4,5-triphosphate receptor type 2 [K04959]
  ITPR3 (122489417): inositol 1,4,5-trisphosphate receptor type 3 isoform X1 [K04960]
  KCNJ2 (122485833): potassium inwardly-rectifying channel subfamily J member 2 [K04996]
  KCNJ3 (122481347): potassium inwardly-rectifying channel subfamily J member 3 [K04997]
  KCNJ6 (122491171): potassium inwardly-rectifying channel subfamily J member 6 [K05000]
  KCNJ12 (122485072): potassium inwardly-rectifying channel subfamily J member 12/18 [K05005]
  KCNJ14 (122494889): potassium inwardly-rectifying channel subfamily J member 14 [K05007]
  FYN (122489876): tyrosine-protein kinase Fyn isoform X1 [K05703; EC 2.7.10.2]
  PLCB2 (122468783): 1-phosphatidylinositol 4,5-bisphosphate phosphodiesterase beta-2 isoform X1 [K05858; EC 3.1.4.11]
  PLCB3 (122483945): 1-phosphatidylinositol 4,5-bisphosphate phosphodiesterase beta-3 isoform X1 [K05858; EC 3.1.4.11]
  PLCB1 (122496559): 1-phosphatidylinositol 4,5-bisphosphate phosphodiesterase beta-1 isoform X1 [K05858; EC 3.1.4.11]
  PLCB4 (122496563): 1-phosphatidylinositol 4,5-bisphosphate phosphodiesterase beta-4 isoform X1 [K05858; EC 3.1.4.11]
  CAMK4 (122491922): calcium/calmodulin-dependent protein kinase type IV isoform X1 [K05869; EC 2.7.11.17]
  CREB1 (122481695): cyclic AMP-responsive element-binding protein 1 isoform X1 [K05870]
  GNB3 (122472382): guanine nucleotide-binding protein G(I)/G(S)/G(T) subunit beta-3 isoform X1 [K07825]
  GNG2 (122469086): guanine nucleotide-binding protein G(I)/G(S)/G(O) subunit gamma-2 [K07826]
  KRAS (122473961): GTPase KRas [K07827]
  NRAS (122480981): GTPase NRas [K07828]
  ADCY1 (122487650): adenylate cyclase type 1 isoform X1 [K08041; EC 4.6.1.1]
  ADCY2 (122495529): adenylate cyclase type 2 isoform X1 [K08042; EC 4.6.1.1]
  ADCY3 (122497386): adenylate cyclase type 3 isoform X1 [K08043; EC 4.6.1.1]
  ADCY4 (122468944): adenylate cyclase type 4 isoform X1 [K08044; EC 4.6.1.1]
  ADCY5 (122491521): adenylate cyclase type 5 [K08045; EC 4.6.1.1]
  ADCY6 (122472335): adenylate cyclase type 6 isoform X1 [K08046; EC 4.6.1.1]
  ADCY7 (122494184): adenylate cyclase type 7 isoform X1 [K08047; EC 4.6.1.1]
  ADCY8 (122495819): adenylate cyclase type 8 isoform X1 [K08048; EC 4.6.1.1]
  ADCY9 (122471737): adenylate cyclase type 9 [K08049; EC 4.6.1.1]
  CREB5 (122488047): cyclic AMP-responsive element-binding protein 5 isoform X1 [K09047]
  CREB3 (122474966): cyclic AMP-responsive element-binding protein 3 [K09048]
  CREB3L4 (122476151): cyclic AMP-responsive element-binding protein 3-like protein 4 isoform X1 [K09048]
  CREB3L1 (122483751): cyclic AMP-responsive element-binding protein 3-like protein 1 [K09048]
  CREB3L3 (122486712): cyclic AMP-responsive element-binding protein 3-like protein 3 isoform X1 [K09048]
  CREB3L2 (122488369): cyclic AMP-responsive element-binding protein 3-like protein 2 isoform X1 [K09048]
  SLC5A7 (122496659): solute carrier family 5 (high affinity choline transporter), member 7 [K14387]
  SLC18A3 (122492972): MFS transporter, DHA1 family, solute carrier family 18 (vesicular acetylcholine transporter), member A3 [K14636]
  PRKCB (122471545): protein kinase C beta type isoform X1 [K19662; EC 2.7.11.13]
  PRKCG (122494748): protein kinase C gamma type [K19663; EC 2.7.11.13]
  PIK3CG (122487752): phosphatidylinositol 4,5-bisphosphate 3-kinase catalytic subunit gamma isoform [K21289; EC 2.7.1.153]
  PIK3R6 (122484945): phosphoinositide 3-kinase regulatory subunit 6 [K21290]
  PIK3R5 (122484946): phosphoinositide 3-kinase regulatory subunit 5 isoform X1 [K21290]
